Organism: Cocos nucifera. Proteins placed by automatic annotation (unreviewed entries).

Sub-pathway: L-glutamate 5-semialdehyde from L-ornithine
Step 1 of 1: ornithine aminotransferase (EC 2.6.1.13). Genes: COCNU_06G020420 (A0A8K0IDC2)
  a 2-oxocarboxylate + L-ornithine = L-glutamate 5-semialdehyde + an L-alpha-amino acid [RHEA:13877]

Sub-pathway: L-proline from L-glutamate 5-semialdehyde
Step 1 of 1: pyrroline-5-carboxylate reductase (EC 1.5.1.2). Genes: COCNU_16G002350 (A0A8K0IY13)
  L-proline + NAD(+) = (S)-1-pyrroline-5-carboxylate + NADH + 2 H(+) [RHEA:14105]
  L-proline + NADP(+) = (S)-1-pyrroline-5-carboxylate + NADPH + 2 H(+) [RHEA:14109]
Step 1 of 1: pyrroline-5-carboxylate reductase (EC 1.5.1.2). Genes: COCNU_04G008080 (A0A8K0I6C5)
  L-proline + NADP(+) = (S)-1-pyrroline-5-carboxylate + NADPH + 2 H(+) [RHEA:14109]

Pathway: L-proline biosynthesis (amino-acid biosynthesis) in Cocos nucifera.
